A KEGG organism pathway
Organism: Mycolicibacterium rhodesiae (Prokaryotes > Bacteria > Actinomycetota > Mycolicibacterium)
Projected from a reference pathway through KEGG orthologs, so not all of it need apply to this organism.

## Reaction sequence 1
1) L-Serine + L-Homocysteine => L-Cystathionine. L-Serine + L-Homocysteine <=> L-Cystathionine + H2O (R01290, EC 4.2.1.22). Catalysed by cystathionine beta-synthase: MycrhN_3513.
2) L-Cystathionine <=> L-Cysteine. L-Cystathionine + H2O <=> L-Cysteine + Ammonia + 2-Oxobutanoate (R01001, EC 4.4.1.1). Catalysed by cystathionine gamma-lyase: MycrhN_5889.

## Reaction sequence 2 (genes listed for only part of it)
1) L-Aspartate => 4-Phospho-L-aspartate. ATP + L-Aspartate <=> ADP + 4-Phospho-L-aspartate (R00480, EC 2.7.2.4). Catalysed by aspartate kinase: MycrhN_2086.
2) 4-Phospho-L-aspartate => L-Aspartate 4-semialdehyde. L-Aspartate 4-semialdehyde + Orthophosphate + NADP+ <=> 4-Phospho-L-aspartate + NADPH + H+ (R02291, EC 1.2.1.11). Catalysed by aspartate-semialdehyde dehydrogenase: MycrhN_2087.
3) L-Aspartate 4-semialdehyde <=> L-Homoserine. L-Homoserine + NAD+ <=> L-Aspartate 4-semialdehyde + NADH + H+ (R01773, EC 1.1.1.3). Catalysed by homoserine dehydrogenase: MycrhN_3817. Alternatively: L-Homoserine + NADP+ <=> L-Aspartate 4-semialdehyde + NADPH + H+ (R01775, EC 1.1.1.3). Catalysed by homoserine dehydrogenase: MycrhN_3817.
4) L-Homoserine <=> O-Succinyl-L-homoserine. Succinyl-CoA + L-Homoserine <=> CoA + O-Succinyl-L-homoserine (R01777, EC 2.3.1.46). Catalysed by homoserine O-acetyltransferase/O-succinyltransferase: MycrhN_0520.
5) O-Succinyl-L-homoserine => L-Cystathionine. O-Succinyl-L-homoserine + L-Cysteine <=> L-Cystathionine + Succinate (R03260, EC 2.5.1.48). Catalysed by cystathionine gamma-synthase: MycrhN_3518.
6) From the product of step 3: L-Homoserine => O-Phospho-L-homoserine. ATP + L-Homoserine <=> ADP + O-Phospho-L-homoserine (R01771, EC 2.7.1.39). Catalysed by homoserine kinase: MycrhN_3819.
7) O-Phospho-L-homoserine => L-Cystathionine. Reaction R13363. No gene is listed for this step.
8) L-Cystathionine => L-Homocysteine. Reaction R01286. No gene is listed for this step.
9) L-Homocysteine => L-Methionine. 5-Methyltetrahydrofolate + L-Homocysteine <=> Tetrahydrofolate + L-Methionine (R00946, EC 2.1.1.13). Catalysed by 5-methyltetrahydrofolate--homocysteine methyltransferase: MycrhN_5125. Alternatively: 5-Methyltetrahydropteroyltri-L-glutamate + L-Homocysteine <=> Tetrahydropteroyltri-L-glutamate + L-Methionine (R04405, EC 2.1.1.14). Catalysed by 5-methyltetrahydropteroyltriglutamate--homocysteine methyltransferase: MycrhN_0167.

## Reaction sequence 3 (genes listed for only part of it)
1) L-Methionine => S-Adenosyl-L-methionine. Orthophosphate + Diphosphate + S-Adenosyl-L-methionine <=> ATP + L-Methionine + H2O (R00177, EC 2.5.1.6). Catalysed by S-adenosylmethionine synthetase: MycrhN_5367.
2) S-Adenosyl-L-methionine => S-Adenosyl-L-homocysteine. Reaction R04858. No gene is listed for this step.
3) S-Adenosyl-L-homocysteine => L-Homocysteine. S-Adenosyl-L-homocysteine + H2O <=> Adenosine + L-Homocysteine (R00192, EC 3.13.2.1). Catalysed by adenosylhomocysteinase: MycrhN_0407.
4) L-Serine + L-Homocysteine => L-Cystathionine. Reaction R01290 (MycrhN_3513), as in step 1 of reaction sequence 1.

## Further reactions
- 5'-Methylthioadenosine => 5-Methylthio-D-ribose. 5'-Methylthioadenosine + H2O <=> Adenine + 5-Methylthio-D-ribose (R01401, EC 3.2.2.9). Catalysed by adenosylhomocysteine nucleosidase: MycrhN_4618.
- 5'-Methylthioadenosine => S-Methyl-5-thio-D-ribose 1-phosphate. 5'-Methylthioadenosine + Orthophosphate <=> Adenine + S-Methyl-5-thio-D-ribose 1-phosphate (R01402, EC 2.4.2.28). Catalysed by 5'-methylthioadenosine phosphorylase: MycrhN_1071; purine-nucleoside/S-methyl-5'-thioadenosine phosphorylase / adenosine deaminase: MycrhN_4556.
- S-Adenosyl-L-homocysteine => S-Ribosyl-L-homocysteine. S-Adenosyl-L-homocysteine + H2O <=> S-Ribosyl-L-homocysteine + Adenine (R00194, EC 3.2.2.9). Catalysed by adenosylhomocysteine nucleosidase: MycrhN_4618.
- O-Acetyl-L-serine + Hydrogen sulfide => L-Cysteine. O-Acetyl-L-serine + Hydrogen sulfide <=> L-Cysteine + Acetate (R00897, EC 2.5.1.47). Catalysed by cysteine synthase: MycrhN_0561.
- Methanethiol => L-Methionine. O-Acetyl-L-homoserine + Methanethiol <=> L-Methionine + Acetate (R00651, EC 2.5.1.49). Catalysed by O-acetylhomoserine (thiol)-lyase: MycrhN_0519.
- L-Homoserine => O-Acetyl-L-homoserine. Acetyl-CoA + L-Homoserine <=> CoA + O-Acetyl-L-homoserine (R01776, EC 2.3.1.31). Catalysed by homoserine O-acetyltransferase/O-succinyltransferase: MycrhN_0520.
- O-Acetyl-L-homoserine => L-Homocysteine. O-Acetyl-L-homoserine + Hydrogen sulfide <=> L-Homocysteine + Acetate (R01287, EC 2.5.1.49). Catalysed by O-acetylhomoserine (thiol)-lyase: MycrhN_0519.
- O-Acetyl-L-homoserine => L-Homocysteine. O-Acetyl-L-homoserine + Thiosulfate + Thioredoxin + H+ <=> L-Homocysteine + Sulfite + Thioredoxin disulfide + Acetate (R02026). Catalysed by cystathionine gamma-synthase: MycrhN_3518; O-acetylhomoserine (thiol)-lyase: MycrhN_0519.
- O-Acetyl-L-homoserine => L-Cystathionine. O-Acetyl-L-homoserine + L-Cysteine <=> L-Cystathionine + Acetate (R03217, EC 2.5.1.48). Catalysed by cystathionine gamma-synthase: MycrhN_3518.
- O-Succinyl-L-homoserine => 2-Oxobutanoate. O-Succinyl-L-homoserine + H2O <=> 2-Oxobutanoate + Succinate + Ammonia (R00999, EC 2.5.1.48). Catalysed by cystathionine gamma-synthase: MycrhN_3518.
- 2-Oxobutanoate <=> (S)-2-Aminobutanoate. (S)-2-Aminobutanoate + 2-Oxoglutarate <=> 2-Oxobutanoate + L-Glutamate (R10991, EC 2.6.1.42). Catalysed by branched-chain amino acid aminotransferase: MycrhN_2394, MycrhN_4498.
- (S)-2-Aminobutanoate => gamma-L-Glutamyl-L-2-aminobutyrate. ATP + L-Glutamate + (S)-2-Aminobutanoate <=> ADP + Orthophosphate + gamma-L-Glutamyl-L-2-aminobutyrate (R10993, EC 6.3.2.2). Catalysed by glutamate---cysteine ligase: MycrhN_2098.
- O-Succinyl-L-homoserine => L-Homocysteine. O-Succinyl-L-homoserine + Hydrogen sulfide <=> L-Homocysteine + Succinate (R01288, EC 2.5.1.48, 2.5.1.-). Catalysed by cystathionine gamma-synthase: MycrhN_3518; O-succinylhomoserine sulfhydrylase: MycrhN_1298.
- L-Cysteine <=> Pyruvate. L-Cysteine + H2O <=> Hydrogen sulfide + Pyruvate + Ammonia (R00782, EC 4.4.1.1, 4.4.1.28). Catalysed by cystathionine gamma-lyase: MycrhN_5889; L-cysteine desulfidase: MycrhN_2128.
- Mercaptopyruvate => Pyruvate. Mercaptopyruvate + Thioredoxin <=> Hydrogen sulfide + Pyruvate + Thioredoxin disulfide (R03105, EC 2.8.1.2). Catalysed by thiosulfate/3-mercaptopyruvate sulfurtransferase: MycrhN_0440, MycrhN_2232, MycrhN_2564, MycrhN_2815.
- D-Cysteine => Pyruvate. D-Cysteine + H2O <=> Hydrogen sulfide + Ammonia + Pyruvate (R01874, EC 4.4.1.15). Catalysed by D-cysteine desulfhydrase: MycrhN_2906, MycrhN_2931.
- L-Cystine => Thiocysteine. L-Cystine + H2O <=> Pyruvate + Ammonia + Thiocysteine (R02408, EC 4.4.1.1). Catalysed by cystathionine gamma-lyase: MycrhN_5889.
- O-Phospho-L-serine <=> 3-Phosphonooxypyruvate. O-Phospho-L-serine + 2-Oxoglutarate <=> 3-Phosphonooxypyruvate + L-Glutamate (R04173, EC 2.6.1.52). Catalysed by phosphoserine aminotransferase: MycrhN_2645.
- 3-Phosphonooxypyruvate <=> 3-Phospho-D-glycerate. 3-Phospho-D-glycerate + NAD+ <=> 3-Phosphonooxypyruvate + NADH + H+ (R01513, EC 1.1.1.95). Catalysed by D-3-phosphoglycerate dehydrogenase / 2-oxoglutarate reductase: MycrhN_0662, MycrhN_5919, MycrhN_6178.
- O-Phospho-L-serine => L-Cysteine. O-Phospho-L-serine + Hydrogen sulfide <=> L-Cysteine + Orthophosphate (R07274, EC 2.5.1.47). Catalysed by cysteine synthase: MycrhN_0561.
- O-Phospho-L-serine => S-Sulfo-L-cysteine. O-Phospho-L-serine + Thiosulfate <=> S-Sulfo-L-cysteine + Orthophosphate (R12092, EC 2.8.5.1). Catalysed by S-sulfo-L-cysteine synthase (3-phospho-L-serine-dependent): MycrhN_2793.
- (2R)-3-Sulfolactate <=> 3-Sulfopyruvate. (2R)-3-Sulfolactate + NAD+ <=> 3-Sulfopyruvate + NADH + H+ (R07136, EC 1.1.1.37). Catalysed by malate dehydrogenase: MycrhN_3713.

Name of this pathway: Cysteine and methionine metabolism - Mycolicibacterium rhodesiae
KEGG pathway mrh00270
Class: Metabolism > Amino acid metabolism

## Modules complete in this genome
- Cysteine biosynthesis, homocysteine + serine => cysteine (M00338)
